Pathway: Circadian rhythm - fly - Culex quinquefasciatus (southern house mosquito)
KEGG pathway cqu04711
Organism: Culex quinquefasciatus (southern house mosquito) (Eukaryotes > Animals > Insects > Diptera)
Derived from the reference map by orthology, which does not show that the pathway is active here.
Class: Organismal Systems > Environmental adaptation

Interactions and regulation (reference wiring, genes placed by orthology)
- The complex of CpipJ_CPIJ003503 [CSNK1E] + CpipJ_CPIJ003346 [BDBT] phosphorylates CpipJ_CPIJ007193 [PER2].
- CpipJ_CPIJ007193 [PER2] activates the complex of CpipJ_CPIJ007082 [TIM] + CpipJ_CPIJ003503 [CSNK1E] + CpipJ_CPIJ007193 [PER2].
- The complex of CpipJ_CPIJ007082 [TIM] + CpipJ_CPIJ003503 [CSNK1E] + CpipJ_CPIJ007193 [PER2] changes state to the complex of CpipJ_CPIJ003503 [CSNK1E] + CpipJ_CPIJ007193 [PER2] + CpipJ_CPIJ007082 [TIM].
- The complex of CpipJ_CPIJ003503 [CSNK1E] + CpipJ_CPIJ007193 [PER2] + CpipJ_CPIJ007082 [TIM] changes state to the complex of CpipJ_CPIJ003503 [CSNK1E] + CpipJ_CPIJ007193 [PER2].
- The complex of CpipJ_CPIJ003503 [CSNK1E] + CpipJ_CPIJ007193 [PER2] inhibits the complex of CpipJ_CPIJ014938 [ARNTL] + CpipJ_CPIJ002146 [CLOCK]/CpipJ_CPIJ002147 [CLOCK].
- The complex of CpipJ_CPIJ014938 [ARNTL] + CpipJ_CPIJ002146 [CLOCK]/CpipJ_CPIJ002147 [CLOCK] induces expression of CpipJ_CPIJ007193 [PER2], CpipJ_CPIJ002379 [CWO], CpipJ_CPIJ016941 [VRI], CpipJ_CPIJ014920 [HLF] and CpipJ_CPIJ007082 [TIM].
- CpipJ_CPIJ014920 [HLF] induces expression of CpipJ_CPIJ002146 [CLOCK]/CpipJ_CPIJ002147 [CLOCK] and CpipJ_CPIJ014938 [ARNTL].
- CpipJ_CPIJ016941 [VRI] represses expression of CpipJ_CPIJ002146 [CLOCK]/CpipJ_CPIJ002147 [CLOCK] and CpipJ_CPIJ014938 [ARNTL].
- CpipJ_CPIJ007082 [TIM] activates the complex of CpipJ_CPIJ007082 [TIM] + CpipJ_CPIJ003503 [CSNK1E] + CpipJ_CPIJ007193 [PER2].
- The complex of CpipJ_CPIJ018661 [LSM12] + CpipJ_CPIJ012359 [ATXN2] + CpipJ_CPIJ003540 [TYF] indirectly activates CpipJ_CPIJ007193 [PER2].
- CpipJ_CPIJ006114 [GSK3B] phosphorylates CpipJ_CPIJ007082 [TIM].

Genes
- CpipJ_CPIJ003503: discs overgrown protein kinase [K08960; EC 2.7.11.1]
- CpipJ_CPIJ003346: conserved hypothetical protein [K27238]
- CpipJ_CPIJ007193: period circadian protein [K02633]
- CpipJ_CPIJ018661: conserved hypothetical protein [K23643]
- CpipJ_CPIJ012359: conserved hypothetical protein [K23625]
- CpipJ_CPIJ003540: conserved hypothetical protein [K23644]
- CpipJ_CPIJ007082: timeless protein [K12074]
- CpipJ_CPIJ002146: circadian locomoter output cycles kaput protein [K02223; EC 2.3.1.48]
- CpipJ_CPIJ002147: circadian locomoter output cycles kaput protein [K02223; EC 2.3.1.48]
- CpipJ_CPIJ014938: circadian protein clock/arnt/bmal/pas [K02296]
- CpipJ_CPIJ002379: class b basic helix-loop-helix protein [K27237]
- CpipJ_CPIJ016941: conserved hypothetical protein [K12114]
- CpipJ_CPIJ014920: par domain protein [K09057]
- CpipJ_CPIJ006114: mck1 [K03083; EC 2.7.11.26]
